Organism: Pontimonas salivibrio. Proteins placed by automatic annotation (unreviewed entries).

Sub-pathway: 7,8-dihydroneopterin triphosphate from GTP
Step 1 of 1: GTP cyclohydrolase I (EC 3.5.4.16). Genes: folE (C3B54_1145, A0A2L2BN11)
  GTP + H2O = 7,8-dihydroneopterin 3'-triphosphate + formate + H(+) [RHEA:17473]

Pathway: 7,8-dihydroneopterin triphosphate biosynthesis (cofactor biosynthesis) in Pontimonas salivibrio.
